Organism: Thamnophis sirtalis. Proteins placed by automatic annotation (unreviewed entries).

Sub-pathway: S-adenosyl-L-methionine from L-methionine
Step 1 of 1: methionine adenosyltransferase (EC 2.5.1.6). Genes: LOC106537512 (A0A6I9X059), MAT2A (A0A6I9YKP6)
  L-methionine + ATP + H2O = S-adenosyl-L-methionine + phosphate + diphosphate [RHEA:21080]

Not placed at a step:
Other members. Genes: MAT2B (A0A6I9Y8E2)

Pathway: S-adenosyl-L-methionine biosynthesis (amino-acid biosynthesis) in Thamnophis sirtalis.
